Organism: Streptobacillus moniliformis DSM 12112. Proteins placed by automatic annotation (unreviewed entries).

Sub-pathway: L-seryl-tRNA(Sec) from L-serine and tRNA(Sec)
Step 1 of 1: serine--tRNA ligase (EC 6.1.1.11). Genes: serS (Smon_0022, D1AW44)
  tRNA(Sec) + L-serine + ATP = L-seryl-tRNA(Sec) + AMP + diphosphate + H(+) [RHEA:42580]
  tRNA(Ser) + L-serine + ATP = L-seryl-tRNA(Ser) + AMP + diphosphate + H(+) [RHEA:12292]

Pathway: selenocysteinyl-tRNA(Sec) biosynthesis (aminoacyl-trna biosynthesis) in Streptobacillus moniliformis DSM 12112.
